2126346.6 (emmamglass/ProbioticsAndWomensHealth): Sulfur metabolism
Organism: Peterkaempfera bronchialis
8 reactions and 29 genes.
The model file names no subsystems; reactions are grouped by the subsystem or pathway that their identifiers have in BiGG, VMH, KEGG or MetaCyc, so a group may be only a fragment of its pathway.
Identifiers like stri:C7M71_021945 are KEGG genes, often of other species, which seem to stand in for this genome's matching genes.

1. 3'-Phospho-5'-Adenylyl Sulfate 3'-Phosphohydrolase, EC 3.1.3.7
   3-phosphoadenylylsulfate + H2O → Phosphate + APS  (cytosol)
   Genes: stri:C7M71_021945 or stri:C7M71_004440

2. alkanesulfonate, reduced-FMN:oxygen oxidoreductase, EC 1.14.14.5
   Alkanesulfonate + O2 + FMNH2 ⇌ H2O + FMN + Sulfite + RCHO  (cytosol)
   Genes: toq:HCG51_03675 or stri:C7M71_000945 or stri:C7M71_020535 or stri:C7M71_025195 or psw:LK03_18590 or bbt:BBta_4737 or stri:C7M71_006830 or brk:CWS35_04795 or bra:BRADO4512 or pam:PANA_1376 or stri:C7M71_005375 or rle:pRL90242 or stri:C7M71_006840 or stri:C7M71_025080

3. Phosphoadenylyl-Sulfate Reductase (Thioredoxin), EC 1.8.4.8
   3-phosphoadenylylsulfate + trdrd ⇌ Adenosine 3-5-bisphosphate + H+ + Sulfite + trdox  (cytosol)
   Genes: thf:MA03_06260 or chm:B842_11760 or stri:C7M71_005595

4. thiosulfate:cyanide sulfurtranserase, EC 2.8.1.1
   HCN + H2S2O3 ⇌ Thiocyanate + H+ + Sulfite  (cytosol)
   Genes: stri:C7M71_022880 or paut:Pdca_22760 or stri:C7M71_013470

5. Sulfite:ferricytochrome-c oxidoreductase, EC 1.8.2.1
   H2O + Sulfite + 2 Cytochrome c3+ ⇌ Sulfate + 3 H+ + 2 Cytochrome c2+  (cytosol)
   Genes: pue:FV140_19685

6. Sulfite Reductase (Ferredoxin), EC 1.8.7.1
   6 H+ + Sulfite + 6 Reducedferredoxin ⇌ 3 H2O + H2S + 6 Oxidizedferredoxin  (cytosol)
   Genes: stri:C7M71_005590

7. Sulfite oxidase, EC 1.8.3.1
   H2O + O2 + Sulfite → H2O2 + Sulfate + H+  (cytosol)
   Genes: metd:C0214_09355

8. thiosulfate:6-decylubiquinone oxidoreductase, EC 1.8.5.2
   Decylubiquinone + 2 H2S2O3 ⇌ Decylubiquinol + Tetrathionate  (cytosol)
   Genes: dok:MED134_08661 or sgu:SGLAU_20575 or scx:AS200_39740 or stri:C7M71_011510